D-ribose degradation in Domibacillus iocasae

Class: Carbohydrate metabolism. Proteins placed by automatic annotation (unreviewed entries).

Sub-pathway: D-ribose 5-phosphate from beta-D-ribopyranose
Step 2 of 2: ribokinase (EC 2.7.1.15). Genes: rbsK (BA724_15180, A0A1E7DTG3)
  D-ribose + ATP = D-ribose 5-phosphate + ADP + H(+) [RHEA:13697]
